A KEGG organism pathway
Organism: Streptomyces griseoincarnatus (Prokaryotes > Bacteria > Actinomycetota > Streptomyces)
The steps and any description are KEGG's general ones. This genome's genes are matched to them by orthology.

## Reaction sequence 1
1) Acetyl-CoA + Oxaloacetate <=> Citrate. Citrate + CoA <=> Acetyl-CoA + H2O + Oxaloacetate (R00351, EC 2.3.3.1). Catalysed by citrate synthase: UBV09_11905, UBV09_14655.
2) Citrate <=> Isocitrate. Citrate <=> cis-Aconitate + H2O (R01325, EC 4.2.1.3). Catalysed by aconitate hydratase A / 2-methylisocitrate dehydratase: acnA (UBV09_26450). Then: Isocitrate <=> cis-Aconitate + H2O (R01900, EC 4.2.1.3). Catalysed by aconitate hydratase A / 2-methylisocitrate dehydratase: acnA. Alternatively: Citrate <=> Isocitrate (R01324, EC 4.2.1.3). Catalysed by aconitate hydratase A / 2-methylisocitrate dehydratase: acnA.
3) Isocitrate => 2-Oxoglutarate. Isocitrate + NADP+ <=> Oxalosuccinate + NADPH + H+ (R01899, EC 1.1.1.42). Catalysed by isocitrate dehydrogenase: UBV09_30110. Then: Oxalosuccinate <=> 2-Oxoglutarate + CO2 (R00268, EC 1.1.1.42). Catalysed by isocitrate dehydrogenase: UBV09_30110. Alternatively: Isocitrate + NADP+ <=> 2-Oxoglutarate + CO2 + NADPH + H+ (R00267, EC 1.1.1.42). Catalysed by isocitrate dehydrogenase: UBV09_30110.
4) 2-Oxoglutarate + Enzyme N6-(lipoyl)lysine => [Dihydrolipoyllysine-residue succinyltransferase] S-succinyldihydrolipoyllysine. 2-Oxoglutarate + Thiamin diphosphate <=> 3-Carboxy-1-hydroxypropyl-ThPP + CO2 (R00621, EC 1.2.4.2). Catalysed by multifunctional 2-oxoglutarate metabolism enzyme: UBV09_22850. Then: 3-Carboxy-1-hydroxypropyl-ThPP + Enzyme N6-(lipoyl)lysine <=> [Dihydrolipoyllysine-residue succinyltransferase] S-succinyldihydrolipoyllysine + Thiamin diphosphate (R03316, EC 1.2.4.2). Catalysed by multifunctional 2-oxoglutarate metabolism enzyme: UBV09_22850. Alternatively: 2-Oxoglutarate + Enzyme N6-(lipoyl)lysine <=> [Dihydrolipoyllysine-residue succinyltransferase] S-succinyldihydrolipoyllysine + CO2 (R01700, EC 1.2.4.2). Catalysed by multifunctional 2-oxoglutarate metabolism enzyme: UBV09_22850.
5) [Dihydrolipoyllysine-residue succinyltransferase] S-succinyldihydrolipoyllysine <=> Succinyl-CoA + Enzyme N6-(dihydrolipoyl)lysine. Succinyl-CoA + Enzyme N6-(dihydrolipoyl)lysine <=> CoA + [Dihydrolipoyllysine-residue succinyltransferase] S-succinyldihydrolipoyllysine (R02570, EC 2.3.1.61). Catalysed by multifunctional 2-oxoglutarate metabolism enzyme: UBV09_22850.
6) Enzyme N6-(dihydrolipoyl)lysine <=> Enzyme N6-(lipoyl)lysine. Enzyme N6-(dihydrolipoyl)lysine + NAD+ <=> Enzyme N6-(lipoyl)lysine + NADH + H+ (R07618, EC 1.8.1.4). Catalysed by dihydrolipoyl dehydrogenase: lpdA (UBV09_09195).
- Alternative to steps 4-5: 2-Oxoglutarate <=> Succinyl-CoA. 2 Reduced ferredoxin + Succinyl-CoA + CO2 + 2 H+ <=> 2 Oxidized ferredoxin + 2-Oxoglutarate + CoA (R01197, EC 1.2.7.11, 1.2.7.3). Catalysed by 2-oxoglutarate/2-oxoacid ferredoxin oxidoreductase subunit alpha: UBV09_19805, UBV09_33210; 2-oxoglutarate/2-oxoacid ferredoxin oxidoreductase subunit beta: UBV09_19800, UBV09_33215.
7) Succinyl-CoA <=> Succinate. ATP + Succinate + CoA <=> ADP + Orthophosphate + Succinyl-CoA (R00405, EC 6.2.1.5). Catalysed by succinyl-CoA synthetase alpha subunit: sucD (UBV09_20760), sucD (UBV09_28860); succinyl-CoA synthetase beta subunit: sucC (UBV09_20755), sucC (UBV09_28855).
8) Succinate <=> Fumarate. Quinone + Succinate <=> Hydroquinone + Fumarate (R02164, EC 1.3.5.1). Catalysed by succinate dehydrogenase flavoprotein subunit: UBV09_02040, sdhA (UBV09_21000), UBV09_21995, UBV09_30895; succinate dehydrogenase iron-sulfur subunit: UBV09_20995, UBV09_21990, UBV09_30900; succinate dehydrogenase cytochrome b subunit: sdhC (UBV09_21010), UBV09_30890; succinate dehydrogenase membrane anchor subunit: UBV09_21005.
9) Fumarate <=> (S)-Malate. (S)-Malate <=> Fumarate + H2O (R01082, EC 4.2.1.2). Catalysed by fumarate hydratase, class I: UBV09_21840; fumarate hydratase, class II: UBV09_21830.
10) (S)-Malate <=> Oxaloacetate. (S)-Malate + NAD+ <=> Oxaloacetate + NADH + H+ (R00342, EC 1.1.1.37). Catalysed by malate dehydrogenase: UBV09_20815.

## Reaction sequence 2
1) Pyruvate + Thiamin diphosphate => 2-(alpha-Hydroxyethyl)thiamine diphosphate. Pyruvate + Thiamin diphosphate <=> 2-(alpha-Hydroxyethyl)thiamine diphosphate + CO2 (R00014, EC 1.2.4.1). Catalysed by pyruvate dehydrogenase E1 component: aceE (UBV09_09210), aceE (UBV09_10125).
2) 2-(alpha-Hydroxyethyl)thiamine diphosphate + Enzyme N6-(lipoyl)lysine <=> [Dihydrolipoyllysine-residue acetyltransferase] S-acetyldihydrolipoyllysine + Thiamin diphosphate (R03270, EC 1.2.4.1). Catalysed by pyruvate dehydrogenase E1 component: aceE.
3) [Dihydrolipoyllysine-residue acetyltransferase] S-acetyldihydrolipoyllysine <=> Acetyl-CoA + Enzyme N6-(dihydrolipoyl)lysine. Acetyl-CoA + Enzyme N6-(dihydrolipoyl)lysine <=> CoA + [Dihydrolipoyllysine-residue acetyltransferase] S-acetyldihydrolipoyllysine (R02569, EC 2.3.1.12). Catalysed by pyruvate dehydrogenase E2 component (dihydrolipoyllysine-residue acetyltransferase): sucB (UBV09_09200).
- Alternative to steps 1-3: Pyruvate => Acetyl-CoA. Pyruvate + CoA + NAD+ <=> Acetyl-CoA + CO2 + NADH + H+ (R00209, EC 1.2.1.104). Catalysed by pyruvate dehydrogenase E1 component: aceE; dihydrolipoyl dehydrogenase: lpdA; pyruvate dehydrogenase E2 component (dihydrolipoyllysine-residue acetyltransferase): sucB. Alternatively: 2 Reduced ferredoxin + Acetyl-CoA + CO2 + 2 H+ <=> 2 Oxidized ferredoxin + Pyruvate + CoA (R01196, EC 1.2.7.11). Catalysed by 2-oxoglutarate/2-oxoacid ferredoxin oxidoreductase subunit alpha: UBV09_19805, UBV09_33210; 2-oxoglutarate/2-oxoacid ferredoxin oxidoreductase subunit beta: UBV09_19800, UBV09_33215.
4) Enzyme N6-(dihydrolipoyl)lysine <=> Enzyme N6-(lipoyl)lysine. Reaction R07618 (lpdA), as in step 6 of reaction sequence 1.

## Further reactions
- Oxaloacetate => Phosphoenolpyruvate. GTP + Oxaloacetate <=> GDP + Phosphoenolpyruvate + CO2 (R00431, EC 4.1.1.32). Catalysed by phosphoenolpyruvate carboxykinase (GTP): UBV09_21490.
- Oxaloacetate => Phosphoenolpyruvate. ITP + Oxaloacetate <=> IDP + Phosphoenolpyruvate + CO2 (R00726, EC 4.1.1.32). Catalysed by phosphoenolpyruvate carboxykinase (GTP): UBV09_21490.
- Pyruvate => Oxaloacetate. ATP + Pyruvate + HCO3- <=> ADP + Orthophosphate + Oxaloacetate (R00344, EC 6.4.1.1). Catalysed by pyruvate carboxylase: UBV09_01955.

This pathway is Citrate cycle (TCA cycle) - Streptomyces griseoincarnatus.
KEGG pathway sgro00020
Class: Metabolism > Carbohydrate metabolism

The citrate cycle (TCA cycle, Krebs cycle) is an important aerobic pathway for the final steps of the oxidation of carbohydrates and fatty acids. The cycle starts with acetyl-CoA, the activated form of acetate, derived from glycolysis and pyruvate oxidation for carbohydrates and from beta oxidation of fatty acids. The two-carbon acetyl group in acetyl-CoA is transferred to the four-carbon compound of oxaloacetate to form the six-carbon compound of citrate. In a series of reactions two carbons in citrate are oxidized to CO2 and the reaction pathway supplies NADH for use in the oxidative phosphorylation and other metabolic processes. The pathway also supplies important precursor metabolites including 2-oxoglutarate. At the end of the cycle the remaining four-carbon part is transformed back to oxaloacetate. According to the genome sequence data, many organisms seem to lack genes for the full cycle, but contain genes for specific segments.

## Modules complete in this genome
- Citrate cycle, first carbon oxidation, oxaloacetate => 2-oxoglutarate (M00010)
- Citrate cycle, second carbon oxidation, 2-oxoglutarate => oxaloacetate (M00011)
- Gluconeogenesis, oxaloacetate => fructose-6P (M00003)
- Citrate cycle (TCA cycle, Krebs cycle) (M00009)
- Pyruvate oxidation, pyruvate => acetyl-CoA (M00307)
